Organism: Merops nubicus. Proteins placed by automatic annotation (unreviewed entries).

Member: glycogen(starch) synthase (EC 2.4.1.11). Genes: N331_00867 (A0A091QV86)
  [(1->4)-alpha-D-glucosyl](n) + UDP-alpha-D-glucose = [(1->4)-alpha-D-glucosyl](n+1) + UDP + H(+) [RHEA:18549]
Member: UTP--glucose-1-phosphate uridylyltransferase (EC 2.7.7.9). Genes: N331_01551 (A0A091R836)
  alpha-D-glucose 1-phosphate + UTP + H(+) = UDP-alpha-D-glucose + diphosphate [RHEA:19889]

Pathway: glycogen biosynthesis (glycan biosynthesis) in Merops nubicus.
